# Thiamine Metabolism (SMP0087212, PW088231)

Organism: Bos taurus
Category: Metabolite Pathway / Metabolic
Propagated by homology from SMP0000076

## Reactions
1. Transport: Thiamine [Extracellular Space] => Thiamine [Cytoplasm]; transporter: Solute carrier family 19 member 2 (SLC19A2)
2. Adenosine triphosphate + Thiamine => Adenosine monophosphate + Thiamine pyrophosphate; catalyst: Thiamin pyrophosphokinase (TPK1); EC 2.7.6.2; in Cytoplasm
3. Thiamine pyrophosphate + Adenosine triphosphate => Thiamine triphosphate + Adenosine diphosphate; catalyst: Thiamin pyrophosphokinase (TPK1); EC 2.7.6.2; in Cytoplasm
4. Water + Thiamine triphosphate => Thiamine pyrophosphate + Phosphate; catalyst: Thiamine-triphosphatase (THTPA); EC 3.6.1.28; in Cytoplasm
5. Water + Thiamine pyrophosphate <=> Thiamine monophosphate + Phosphate; catalyst: Cancer-related nucleoside-triphosphatase homolog (NTPCR); EC 3.6.1.15; in Cytoplasm

## Proteins
Thiamin pyrophosphokinase 1 (TPK1, Q0P5L2); Solute carrier family 19 member 2 (SLC19A2, E1BLU2); Thiamine-triphosphatase (THTPA, Q2KJ88); Cancer-related nucleoside-triphosphatase homolog (NTPCR, Q1LZ78)

## Metabolites
Adenosine diphosphate; Adenosine monophosphate; Adenosine triphosphate; Phosphate; Thiamine; Thiamine monophosphate; Thiamine pyrophosphate; Thiamine triphosphate; Water

## Description
Thiamine, (Vitamin B1), is a compound found in many different foods such as beans, seafood, meats and yogurt. It is usually maintained by the consumption of whole grains. It is an essential part of energy metabolism. This means that thiamine helps convert carbohydrates into energy. Eating carbohydrates increases the need for this vitamin, as your body can only store about 30mg at a time due to the vitamins short half-life. Thiamine was first synthesized in 1936, which was very helpful in researching its properties in relation to beriberi, a vitamin b1 deficiency. This deficiency has been observed mainly in countries where rice is the staple food. Thiamine metabolism begins in the extracellular space, being transported by a thiamine transporter into the cell. Once in the intracellular space, thiamine is converted into thiamine pyrophosphate through the enzyme thiamin pyrophosphate kinase 1. Thiamine pyrophosphate is then converted into thiamine triphosphate, again using the enzyme thiamin pyrophosphatekinase 1. After this, thiamine triphosphate uses thiamine-triphosphatase to revert to thiamine pyrophosphate, which undergoes a reaction using cancer-related nuceloside-triphosphatase to become thiamine monophosphate. This phosphorylated form is a metabolically active form of thiamine, as are the two other compounds, derivatives of thiamine, mentioned previously. The enzymes used in this pathway both stem from the upper small intestine. Thiamine is passed mainly through urine. It is a water-soluble vitamin, which means it dissolves in water and is carried to different parts of the body but is not stored in the body.

## References
PMID 16305752, PMID 11827967, PMID 19393038